Coenzyme A biosynthesis in Flavobacterium aquicola

Class: Cofactor biosynthesis. Proteins placed by automatic annotation (unreviewed entries).

Sub-pathway: CoA from (R)-pantothenate
Step 1 of 5: pantothenate kinase (EC 2.7.1.33). Genes: coaX (C8P67_11036, A0A3E0ED95)
  (R)-pantothenate + ATP = (R)-4'-phosphopantothenate + ADP + H(+) [RHEA:16373]
Step 3 of 5: phosphopantothenoylcysteine decarboxylase (EC 4.1.1.36); phosphopantothenate--cysteine ligase (CTP) (EC 6.3.2.5). Genes: coaBC (C8P67_104322, A0A3E0ENE6)
  N-[(R)-4-phosphopantothenoyl]-L-cysteine + H(+) = (R)-4'-phosphopantetheine + CO2 [RHEA:16793]
  (R)-4'-phosphopantothenate + L-cysteine + CTP = N-[(R)-4-phosphopantothenoyl]-L-cysteine + CMP + diphosphate + H(+) [RHEA:19397]
Step 4 of 5: pantetheine-phosphate adenylyltransferase (EC 2.7.7.3). Genes: coaD (C8P67_102317, A0A3E0EUG5)
  (R)-4'-phosphopantetheine + ATP + H(+) = 3'-dephospho-CoA + diphosphate [RHEA:19801]
Step 5 of 5: dephospho-CoA kinase (EC 2.7.1.24). Genes: coaE (C8P67_104316, A0A3E0ENK3)
  3'-dephospho-CoA + ATP = ADP + CoA + H(+) [RHEA:18245]
